Glycolysis in Duganella guangzhouensis

Class: Carbohydrate degradation. Proteins placed by automatic annotation (unreviewed entries).

Sub-pathway: D-glyceraldehyde 3-phosphate and glycerone phosphate from D-glucose
Step 2 of 4: glucose-6-phosphate isomerase (EC 5.3.1.9). Genes: pgi (GJ699_05840, A0A6I2KVM4)
  alpha-D-glucose 6-phosphate = beta-D-fructose 6-phosphate [RHEA:11816]
Step 3 of 4: diphosphate--fructose-6-phosphate 1-phosphotransferase (EC 2.7.1.90). Genes: pfp (GJ699_20610, A0A6I2L3E8)
  beta-D-fructose 6-phosphate + diphosphate = beta-D-fructose 1,6-bisphosphate + phosphate + H(+) [RHEA:13613]
Step 4 of 4: fructose-bisphosphate aldolase (EC 4.1.2.13). Genes: GJ699_20745 (A0A6I2L3W1)
  beta-D-fructose 1,6-bisphosphate = D-glyceraldehyde 3-phosphate + dihydroxyacetone phosphate [RHEA:14729]

Sub-pathway: D-glyceraldehyde 3-phosphate from glycerone phosphate
Step 1 of 1: triose-phosphate isomerase (EC 5.3.1.1). Genes: tpiA (GJ699_03145, A0A6I2KU51)
  D-glyceraldehyde 3-phosphate = dihydroxyacetone phosphate [RHEA:18585]

Sub-pathway: pyruvate from D-glyceraldehyde 3-phosphate
Step 2 of 5: phosphoglycerate kinase (EC 2.7.2.3). Genes: pgk (GJ699_20735, A0A6I2L2Q2)
  (2R)-3-phosphoglycerate + ATP = (2R)-3-phospho-glyceroyl phosphate + ADP [RHEA:14801]
Step 3 of 5: phosphoglycerate mutase (2,3-diphosphoglycerate-dependent) (EC 5.4.2.11); phosphoglycerate mutase (2,3-diphosphoglycerate-independent) (EC 5.4.2.12). Genes: gpmA (GJ699_13520, A0A6I2KZN3)
  (2R)-2-phosphoglycerate = (2R)-3-phosphoglycerate [RHEA:15901]
Step 4 of 5: phosphopyruvate hydratase (EC 4.2.1.11). Genes: eno (GJ699_05590, A0A6I2KVI5)
  (2R)-2-phosphoglycerate = phosphoenolpyruvate + H2O [RHEA:10164]
Step 5 of 5: pyruvate kinase (EC 2.7.1.40). Genes: pyk (GJ699_15555, A0A6I2KZT4), pyk (GJ699_20740, A0A6I2L820)
  pyruvate + ATP = phosphoenolpyruvate + ADP + H(+) [RHEA:18157]
